Cell wall organisation > pectin > rhamnogalacturonan I > modification and degradation > alpha-L-arabinofuranosidase activities > bifunctional alpha-L-arabinofuranosidase and beta-D-xylosidase (ASD)
Oryza brachyantha, MapMan bin assignment (PLAZA 5.0)

Identifier: 21.3.2.2.4.1
Parent bin: Cell wall organisation > pectin > rhamnogalacturonan I > modification and degradation > alpha-L-arabinofuranosidase activities

Genes assigned to this bin (7):
LOC102710190 LOC102715290 LOC102716270 LOC102716549 LOC102720723 OB11G11580 OB12G11910
